CTP biosynthesis via de novo pathway in Desulfobulbus oralis

Class: Pyrimidine metabolism. Proteins placed by automatic annotation (unreviewed entries).

Sub-pathway: UDP from UMP (UMPK route)
Step 1 of 1: UMP kinase (EC 2.7.4.22). Genes: pyrH (CAY53_10605, A0A2L1GQA9)
  UMP + ATP = UDP + ADP [RHEA:24400]

Sub-pathway: CTP from UDP
Step 2 of 2: CTP synthase (glutamine hydrolyzing) (EC 6.3.4.2). Genes: pyrG (CAY53_02365, A0A2L1GLA4)
  UTP + L-glutamine + ATP + H2O = CTP + L-glutamate + ADP + phosphate + 2 H(+) [RHEA:26426]
  UTP + NH4(+) + ATP = CTP + ADP + phosphate + 2 H(+) [RHEA:16597]
  L-glutamine + H2O = L-glutamate + NH4(+) [RHEA:15889]
